RNA processing > RNA surveillance > mRNA deadenylation-dependent decay > exoribonuclease (XRN4)
Punica granatum, MapMan bin assignment (PLAZA 5.0)

Identifier: 16.4.2.3
Parent bin: RNA processing > RNA surveillance > mRNA deadenylation-dependent decay

Genes assigned to this bin (1):
- PGR004G0849
